Fatty acid beta-oxidation in Candidatus Thermokryptus mobilis

Class: Lipid metabolism. Proteins placed by automatic annotation (unreviewed entries).

Member: 3-hydroxyacyl-CoA dehydrogenase (EC 1.1.1.35). Genes: JGI1_00147 (A0A0S4MPM6)
  a (3S)-3-hydroxyacyl-CoA + NAD(+) = a 3-oxoacyl-CoA + NADH + H(+) [RHEA:22432]
